4 hydroxyphenylacetate catabolism in Saccharomonospora glauca K62
Subsystem of EMBL GEMs Saccharomonospora glauca K62, a genome-scale metabolic model of Saccharomonospora glauca K62. It holds 5 reactions and 5 genes.
The model file names no subsystems; reactions are grouped by the subsystem or pathway that their identifiers have in BiGG, VMH, KEGG or MetaCyc, so a group may be only a fragment of its pathway.

reaction | equation | compartment | EC | gene rule | PMID
4 hydroxyphenylacetate 3 monooxygenase nadh | H+ + NADH + O2 + 4-Hydroxyphenylacetate -> H2O + NAD+ + 3-4-Dihydroxyphenylacetate | cytosol | 1.14.14.9 | WP_005464176.1 | -
3 4 dihydroxyphenylacetate 2 3 dioxygenase | O2 + 3-4-Dihydroxyphenylacetate -> H+ + 2-Hydroxy-5-carboxymethylmuconate-Semialdehyde | cytosol | 1.13.11.15 | WP_005464498.1 | -
4 carboxy 2 hydroxymuconate 6 semialdehyde dehydrogenase | H2O + NAD+ + 2-Hydroxy-5-carboxymethylmuconate-Semialdehyde -> 2 H+ + NADH + 5-Carboxymethyl-2-hydroxymuconate | cytosol | 1.2.1.60 | WP_005463840.1 or WP_005464496.1 | -
5 carboxymethyl 2 hydroxymuconate delta isomerase | 5-Carboxymethyl-2-hydroxymuconate -> 5-Carboxy-2-oxohept-3-enedioate | cytosol | 5.3.3.10 | - | -
5 carboxy 2 oxohept 3 enedioate decarboxylation | H+ + 5-Carboxy-2-oxohept-3-enedioate -> CO2 + 2-Hydroxyhepta-2-4-dienedioate | cytosol | - | WP_005462720.1 | -

Genes: WP_005463840.1, WP_005464496.1, WP_005464498.1, WP_005464176.1, WP_005462720.1